A KEGG organism pathway
Organism: Tistrella mobilis (Prokaryotes > Bacteria > Alphaproteobacteria > Tistrella)
Derived from the reference map by orthology, which does not show that the pathway is active here.

Interactions and regulation (reference wiring, genes placed by orthology):
- UDPMurNAc(oyl-L-Ala-D-gamma-Glu-L-Lys-D-Ala-D-Ala) inhibits ampR.
- TMO_3424 [ompU] activates beta-Lactam antibiotics.
- beta-Lactam antibiotics inhibits pbpG/mrcA, mrdA, penA and the complex of bepE group (bepE, nolG, TMO_c0127 [acrB], TMO_c0591 [acrB], TMO_c0600 [acrB]) + bepD group (bepD, nccB, mdtA, TMO_c0590 [acrA], TMO_c0601 [acrA]) + bepC/silC/TMO_2361 [oprM].
- beta-Lactam antibiotics indirectly activates ampG.
- ampG indirectly activates nagZ.
- nagZ indirectly inhibits ampR.
- bepR represses expression of bepD group, bepE group and silC/TMO_2361 [oprM].
- TMO_3399 [oxa] inhibits beta-Lactam antibiotics.
- TMO_b0165 [penP] inhibits beta-Lactam antibiotics.

Genes:
- TMO_3424: Outer membrane protein (porin) [K08720]
- ampG (TMO_3451): major facilitator superfamily permease [K08218]
- nagZ (TMO_1510): Beta-N-acetylhexosaminidase [K01207; EC 3.2.1.52]
- ampR (TMO_b0164): HTH-type transcriptional activator [K17850]
- TMO_b0165: Beta-lactamase [K17836; EC 3.5.2.6]
- bepR (TMO_2668): transcription regulator protein [K18135]
- bepD (TMO_2667): multidrug-efflux system secretion protein [K03585]
- nccB (TMO_b0067): RND family efflux transporter MFP subunit [K03585]
- mdtA (TMO_c0126): RND family efflux transporter MFP subunit [K03585]
- TMO_c0590: secretion protein [K03585]
- TMO_c0601: putative HlyD-like secretion protein [K03585]
- bepE (TMO_2666): hydrophobe/amphiphile efflux-1 (HAE1) family protein [K18138]
- nolG (TMO_b0068): acriflavin resistance protein [K18138]
- TMO_c0127: AcrB/AcrD/AcrF family protein [K18138]
- TMO_c0591: hydrophobic/amphiphilic exporter-1 [K18138]
- TMO_c0600: cation/multidrug efflux pump protein [K18138]
- TMO_2361: multidrug efflux outer membrane lipoprotein [K18139]
- silC (TMO_2665): RND efflux system outer membrane lipoprotein [K18139]
- baeS (TMO_a0028): two component sensor histidine kinase, AdeS [K18143; EC 2.7.13.3]
- TMO_a0029: putative transcriptional regulator ycf27 [K18144]
- bepC (TMO_1517): type I secretion outer membrane protein, TolC family [K12340]
- bepC (TMO_1910): TolC family type I secretion outer membrane protein [K12340]
- pbpG (TMO_0008): penicillin binding protein [K05366; EC 2.4.99.28, 3.4.16.4]
- mrcA (TMO_c0702): penicillin binding protein 1A [K05366; EC 2.4.99.28, 3.4.16.4]
- mrdA (TMO_0764): penicillin binding protein 2 [K05515; EC 3.4.16.4]
- penA (TMO_c0247): peptidoglycan synthetase FtsI [K03587; EC 3.4.16.4]
- TMO_3399: class D beta-lactamase [K17838; EC 3.5.2.6]

Name of this pathway: beta-Lactam resistance - Tistrella mobilis
KEGG pathway tmo01501
Class: Human Diseases > Drug resistance: antimicrobial
